MapMan bin: Cellular respiration > oxidative phosphorylation > cytochrome c oxidase complex > accessory assembly components > component COX16
Species: Gossypium hirsutum
Database: MapMan bin assignment (PLAZA 5.0)
Identifier: 2.4.5.2.4
Parent bin: Cellular respiration > oxidative phosphorylation > cytochrome c oxidase complex > accessory assembly components

Genes assigned to this bin (2):
- Gohir.A06G167900
- Gohir.D06G175300
